IAA biosynthesis VI (via indole-3-acetamide)

Organism: Digitaria exilis
Source: Plant Reactome R-DEX-1119388; GO: obsolete indoleacetic acid biosynthetic process via tryptophan (GO:0009848)

Inferred computationally, by protein orthology, from the curated rice pathway; names of forms and residue numbers follow that pathway's proteins.

Parent pathway: Hormone signaling, transport, and metabolism

Steps:

Reaction 1: indole acetamide hydrolase/amidase
Equation: indole-3-acetamide + H2O => IAA + NH3
Takes place in: cytosol
Enzyme or catalyst: Dexi5B01G0011030, amidase activity (EC 3.5.1.4)
Where:
  IAA = indole-3-acetic acid

Members (1): Dexi5B01G0011030